# Nicotinate and nicotinamide metabolism - Streptococcus dysgalactiae subsp. equisimilis RE378
KEGG pathway sda00760
Organism: Streptococcus dysgalactiae subsp. equisimilis RE378 (Prokaryotes > Bacteria > Bacilli > Streptococcus)
The steps and any description are KEGG's general ones. This genome's genes are matched to them by orthology.
Class: Metabolism > Metabolism of cofactors and vitamins

Reactions
  Nicotinate D-ribonucleotide <=> Deamino-NAD+. ATP + Nicotinate D-ribonucleotide <=> Diphosphate + Deamino-NAD+ (R03005, EC 2.7.7.18). Catalysed by nicotinate-nucleotide adenylyltransferase: nadD (GGS_0360).
  Deamino-NAD+ => NAD+. ATP + Deamino-NAD+ + Ammonia <=> AMP + Diphosphate + NAD+ (R00189, EC 6.3.1.5). Catalysed by NAD+ synthase: nadE (GGS_1546).
  Succinate semialdehyde => Succinate. Succinate semialdehyde + NAD+ + H2O <=> Succinate + NADH + H+ (R00713, EC 1.2.1.16). Catalysed by succinate-semialdehyde dehydrogenase / glutarate-semialdehyde dehydrogenase: gabD (GGS_1092).
  Succinate semialdehyde => Succinate. Succinate semialdehyde + NADP+ + H2O <=> Succinate + NADPH + H+ (R00714, EC 1.2.1.16, 1.2.1.79). Catalysed by succinate-semialdehyde dehydrogenase / glutarate-semialdehyde dehydrogenase: gabD.
  Nicotinate D-ribonucleotide <=> Nicotinate. Nicotinate D-ribonucleotide + Diphosphate + ADP + Orthophosphate <=> Nicotinate + 5-Phospho-alpha-D-ribose 1-diphosphate + ATP + H2O + H+ (R01724, EC 6.3.4.21). Catalysed by nicotinate phosphoribosyltransferase: GGS_1547.
  Nicotinate D-ribonucleoside <=> Nicotinate. Nicotinate D-ribonucleoside + Orthophosphate <=> Nicotinate + alpha-D-Ribose 1-phosphate + H+ (R02295, EC 2.4.2.1). Catalysed by purine-nucleoside phosphorylase: punA (GGS_1083); purine-nucleoside phosphorylase: deoD2 (GGS_1082).
  NAD+ => Nicotinamide. NAD+ + H2O <=> Nicotinamide + ADP-ribose (R00102, EC 3.2.2.5). Catalysed by NAD+ glycohydrolase: nga (GGS_1869).
  Nicotinamide D-ribonucleotide <=> NAD+. ATP + Nicotinamide D-ribonucleotide <=> Diphosphate + NAD+ (R00137, EC 2.7.7.18). Catalysed by nicotinate-nucleotide adenylyltransferase: nadD.
  NAD+ => NADP+. ATP + NAD+ <=> ADP + NADP+ (R00104, EC 2.7.1.23). Catalysed by NAD+ kinase: ppnK (GGS_0864).
  Nicotinamide-beta-riboside <=> Nicotinamide. Nicotinamide-beta-riboside + Orthophosphate <=> Nicotinamide + alpha-D-Ribose 1-phosphate (R02294, EC 2.4.2.1). Catalysed by purine-nucleoside phosphorylase: punA; purine-nucleoside phosphorylase: deoD2.

Compounds on the reference map, across all species
NAD+; NADP+; Pyruvate; Succinate; L-Aspartate; Glycerone phosphate; Fumarate; Nicotinamide; Propanoate; Succinate semialdehyde; Nicotinate; 4-Aminobutanoate; Nicotinamide D-ribonucleotide; Nicotine; Deamino-NAD+; 2,3-Dimethylmaleate; 6-Hydroxynicotinate; (S)-6-Hydroxynicotine; 2,5-Dihydroxypyridine; Nicotinate D-ribonucleotide; 6-Hydroxypseudooxynicotine; Maleic acid; Maleamate; Methylitaconate; 1-Methylnicotinamide; 2-Methyleneglutarate; (R)-6-Hydroxynicotine; 2,6-Dihydroxypyridine; Nicotinamide-beta-riboside; 2,3,6-Trihydroxypyridine; (2R,3S)-2,3-Dimethylmalate; Quinolinate; 6-Oxo-1,4,5,6-tetrahydronicotinate; Nicotinurate; Iminoaspartate; Nicotinate D-ribonucleoside; N1-Methyl-2-pyridone-5-carboxamide; N1-Methyl-4-pyridone-5-carboxamide; 1-Methylpyrrolinium; 2,6-Dihydroxynicotinate; 2,6-Dihydroxypseudooxynicotine; 4-Methylaminobutyrate; 2,6-Dihydroxy-N-methylmyosmine; Blue pigment; 2-Formylglutarate; (R)-Nicotine; (S)-2-(Hydroxymethyl)glutarate; N-Formylmaleamic acid; 4-Oxo-1-(3-pyridyl)-1-butanone; 3-Succinoylpyridine; 6-Hydroxy-3-succinoylpyridine; Pseudooxynicotine; 3,3'-Bipyridine-2,2',5,5',6,6'-hexol; 5-(N-Methyl-4,5-dihydro-1H-pyrrol-2-yl)pyridin-2-ol; N-Methylmyosmine

Related pathways
  Citrate cycle (TCA cycle); Alanine, aspartate and glutamate metabolism; Tryptophan metabolism; Pyruvate metabolism
